MapMan bin: Phytohormone action > signalling peptides > NCRP (non-cysteine-rich-peptide) category > TDL-peptide activity > TDL-precursor polypeptide
Species: Oryza sativa Kitaake
Database: MapMan bin assignment (PLAZA 5.0)
Identifier: 11.10.1.7.1
Parent bin: Phytohormone action > signalling peptides > NCRP (non-cysteine-rich-peptide) category > TDL-peptide activity

Genes assigned to this bin (2):
- OsKitaake12g125200
- OsKitaake10g051300
